# Carbohydrate metabolism > starch metabolism > biosynthesis

Organism: Citrus clementina
Source: MapMan bin assignment (PLAZA 5.0)

Carbohydrate metabolism > starch metabolism > biosynthesis > plastidial phosphoglucose isomerase (1):
LOC18041984

Carbohydrate metabolism > starch metabolism > biosynthesis > plastidial phosphoglucomutase (1):
- LOC18033373 (phosphoglucomutase, chloroplastic)

Carbohydrate metabolism > starch metabolism > biosynthesis > ADP-glucose pyrophosphorylase (6):
- LOC18048777 (inactive glucose-1-phosphate adenylyltransferase small subunit 2, chloroplastic)
- LOC18051626 (glucose-1-phosphate adenylyltransferase small subunit 2, chloroplastic)
- LOC18035119 (glucose-1-phosphate adenylyltransferase large subunit 1)
- LOC18031960 (glucose-1-phosphate adenylyltransferase large subunit 3, chloroplastic/amyloplastic)
- LOC18042441 (glucose-1-phosphate adenylyltransferase large subunit, chloroplastic/amyloplastic)
- LOC18046960 (glucose-1-phosphate adenylyltransferase large subunit 1)

Carbohydrate metabolism > starch metabolism > biosynthesis > starch synthase activities (8):
LOC18037291 LOC18050748 LOC18047949 LOC18038692 LOC18038697 LOC18048324 LOC18053260 LOC18048822

Carbohydrate metabolism > starch metabolism > biosynthesis > starch branching enzyme (3):
- LOC18038088 (1,4-alpha-glucan-branching enzyme 2-2, chloroplastic/amyloplastic)
- LOC18041588 (1,4-alpha-glucan-branching enzyme)
- LOC18055214 (1,4-alpha-glucan-branching enzyme 3, chloroplastic/amyloplastic)

Carbohydrate metabolism > starch metabolism > biosynthesis > ISA1-ISA2 isoamylase-type starch debranching complex (2):
- LOC18048820 (isoamylase 2, chloroplastic)
- LOC18055521 (isoamylase 1, chloroplastic)

Identifier: 3.2.2
Parent bin: Carbohydrate metabolism > starch metabolism
Child terms with annotated genes: Carbohydrate metabolism > starch metabolism > biosynthesis > plastidial phosphoglucose isomerase (1); Carbohydrate metabolism > starch metabolism > biosynthesis > plastidial phosphoglucomutase (1); Carbohydrate metabolism > starch metabolism > biosynthesis > ADP-glucose pyrophosphorylase (6); Carbohydrate metabolism > starch metabolism > biosynthesis > starch synthase activities (8); Carbohydrate metabolism > starch metabolism > biosynthesis > starch branching enzyme (3); Carbohydrate metabolism > starch metabolism > biosynthesis > ISA1-ISA2 isoamylase-type starch debranching complex (2)
